Gluconeogenesis in Mycolicibacterium cosmeticum

Class: Carbohydrate biosynthesis. Proteins placed by automatic annotation (unreviewed entries).

Member: phosphoenolpyruvate carboxykinase (GTP) (EC 4.1.1.32). Genes: pckG (BN977_03311, W9AZX9)
  oxaloacetate + GTP = phosphoenolpyruvate + GDP + CO2 [RHEA:10388]
Member: fructose-bisphosphatase (EC 3.1.3.11). Genes: BN977_01603 (W9BIZ9)
  beta-D-fructose 1,6-bisphosphate + H2O = beta-D-fructose 6-phosphate + phosphate [RHEA:11064]
Member: pyruvate, water dikinase (EC 2.7.9.2). Genes: BN977_05881 (W9BMA1)
  pyruvate + ATP + H2O = phosphoenolpyruvate + AMP + phosphate + 2 H(+) [RHEA:11364]
Member: glucose-6-phosphate isomerase (EC 5.3.1.9). Genes: pgi (BN977_01879, W9BJK0)
  alpha-D-glucose 6-phosphate = beta-D-fructose 6-phosphate [RHEA:11816]
Member: triose-phosphate isomerase (EC 5.3.1.1). Genes: tpiA (BN977_06168, W9B8Q6)
  D-glyceraldehyde 3-phosphate = dihydroxyacetone phosphate [RHEA:18585]
Member: pyruvate carboxylase (EC 6.4.1.1). Genes: BN977_05477 (W9B6P0)
  hydrogencarbonate + pyruvate + ATP = oxaloacetate + ADP + phosphate + H(+) [RHEA:20844]
